starch degradation II

Organism: Brassica oleracea var. oleracea
Source: Boleracea_oleraceaCyc enzyme list, placed on PMN pathways by enzyme name (computationally predicted pathway/genome database)

Steps:
1. starch + n ATP + n H2O => a 6-phosphogluco-amylopectin + n AMP + n phosphate (EC 2.7.9.4; RXN-12203)
   no enzyme is linked to this step in the database
2. a 6-phosphogluco-amylopectin + n ATP + n H2O => a 6-phosphogluco-3-phosphogluco-amylopectin + n AMP + n phosphate (EC 2.7.9.5; RXN-12204)
   enzyme: 6-phosphoglucan starch, water dikinase, encoded by Bo2g156180, Bo01050s010, Bo9g010950
3. a 6-phosphogluco-3-phosphogluco-amylopectin + n H2O => an exposed unphosphorylated, unbranched malto-oligosaccharide tail on amylopectin + n phosphate (EC 3.1.3; RXN-12277)
   enzyme: 6-phosophogluco-3-phosphogluco-starch phosphatase, encoded by Bo3g055120, Bo8g080920, Bo4g125590
4. a 6-phosphogluco-amylopectin + n H2O => an exposed unphosphorylated, unbranched malto-oligosaccharide tail on amylopectin + n phosphate (EC 3.1.3; RXN-12276)
   enzyme: 6-phosophogluco-starch phosphatase, encoded by Bo3g055120, Bo8g080920, Bo4g125590
   follows step 1
5. an exposed unphosphorylated, unbranched malto-oligosaccharide tail on amylopectin + n H2O => maltose + an exposed unphosphorylated, (α-1,6)-branched malto-oligosaccharide tail on amylopectin (EC 3.2.1.2; RXN-12279)
   no enzyme is linked to this step in the database
   follows step 3
6. an exposed unphosphorylated, (α-1,6)-branched malto-oligosaccharide tail on amylopectin + n H2O => amylopectin + n linear malto-oligosaccharide (EC 3.2.1.68; RXN-12280)
   no enzyme is linked to this step in the database
   follows step 7
7. a linear malto-oligosaccharide + H2O => a linear malto-oligosaccharide + maltose (EC 3.2.1.2; RXN-12384)
   no enzyme is linked to this step in the database
8. a glucan + maltotriose <=> a glucan + D-glucopyranose (EC 2.4.1.25; RXN-12391)
   no enzyme is linked to this step in the database
9. an exposed unphosphorylated, unbranched malto-oligosaccharide tail on amylopectin + n H2O => amylopectin + maltose (EC 3.2.1.2; RXN-12278)
   no enzyme is linked to this step in the database
   follows step 3, 4

Genes (6): Bo2g156180, Bo01050s010, Bo9g010950, Bo3g055120, Bo8g080920, Bo4g125590

Identifier: PWY-6724
Synonyms: starch mobilization in chloroplast stroma; transitory starch degradation in chloroplast stroma; starch degradation in chloroplast stroma
Pathway class: Starch Degradation
Linked pathways: starch -> starch biosynthesis; D-GLUCOSE -> to cytosol -> sucrose biosynthesis I (from photosynthesis)
Evidence in the reference record: computational, experimental
References: PMID 12508068, 10907795, 15286293, 20443193, 11468361, 9750347, 9761796, 11359613, 12508060, 10652124, 20192737, 17631522, 20018599, 19141707

Summary (from the reference record of this pathway):
General Background Plants accumulate and mobilize starch in both photosynthetic tissue (leaves) and non-photosynthetic storage tissues (such as tuber and seed endosperm). In leaves, starch is synthesized during the light period and is degraded during the dark period. In storage tissues, starch is degraded during tuber sprouting and seed germinating. Except for seed endosperm where starch degradation occurs in an acellular tissue, starch degradation generally occurs in the plastids (chloroplast of leaves and amyloplast of tubers) where starch accumulates. Isoforms of the starch degradation enzymes are also found and in many cases abundant in extra-plastidic subcellular locations in leaves and tubers. Their physiological functions are not well understood [PMID 20192737]. About This Pathway In leaves, starch biosynthesis leads to the formation of granules in the chloroplast stroma during the light period and the granules are degraded during the dark period. The starch granules have very complex structures. Starch is composed of two different polyglucan chains, amylopectins and α-amyloses. The amylopectin chains form double helices that are tightly packed in layers of crystalline lamellae. Starch degradation must proceed from the outside of these granules and requires the disruption of the tight association between amylopectin chains [PMID 20192737]. Recent work has helped to reveal multiple enzymes that are involved in making the exterior polyglucan chains on the starch polymers more accessible to hydrolytic degradation. Notably, in Arabidopsis two enzymes, glucan, water dikinase (GWD) [PMID 16914145, 17666166] and phosphoglucan, water dikinase (PWD) [PMID 15686522, 15618411] sequentially catalyze the addition of phosphate to the C6 and then the C3 residues of glucosyl residues in the amylopectin chains to move them from an insoluble to a soluble state [PMID 19325165, 20192737]. The SEX4 glucan phosphatase can help to make these soluble chains better substrates for the hydrolytic activity of β-amylases by removing the phosphates residues [PMID 20192737]. β-amylases such as BAM3 remove maltose units from the α-1,4-linked unbranched chains of the amylopectin. Maltose is then transported out of the chloroplast for inclusion in various cytosolic sugar metabolism pathways. As BAM3 and other chloroplastic β-amylases release maltose from the exposed chains, they eventually encounter branch points introduced by α-1,6-linked glucosyl residues. Glucoses linked in this manner are not substrates for β-amylases so these enzymes cannot act on the exposed chains again until a debranching enzyme, such as isoamylase 3 (ISA3) removes the α-1,6 linkages. Chloroplastic β-amylases can then continue to release maltose units for export. Malto-oligosaccharide chains containing fewer than four glucosyl residues can be acted on by DPE1 or other chloroplastic disproportionating enzymes to release glucose. This glucose is also be transported to the cytosol for use in sugar metabolism [PMID 20192737]. Though it is not depicted in this pathway, Chloroplastic β-amylases enzymes also likey act on any α-1,4-linked-malto-oligosaccharide chains that are free in the stroma that contain at least four glucose residues [PMID 20192737]. In some species, including Chlamydomonas reinhardtii [PMID 17018036]and Oryza sativa (rice) [PMID 18621947], the malto-oligosaccharides may also be broken down to α-D-glucose 1-phosphate by malto-oligosaccharide phosphorylase enzymes (see reaction). Although a chloroplastic enzyme with this activity can be found in Arabidopsis (PHS1), there is no evidence that it actually participates in starch degradation in that species [PMID 15173560]. In general, the potential in planta role of these enzymes in starch degradation remains a matter of on-going debate and investigation [PMID 20192737].
